# Lipid metabolism > phytosterol biosynthesis > phytosterol glycosylation

Organism: Brassica rapa
Source: MapMan bin assignment (PLAZA 5.0)

Lipid metabolism > phytosterol biosynthesis > phytosterol glycosylation > UDP-glucose:sterol glucosyltransferase (4):
BraA01t04403Z, BraA03t12681Z, BraA05t22843Z, BraSC36t46022Z

Identifier: 5.5.3
Parent bin: Lipid metabolism > phytosterol biosynthesis
Child terms with annotated genes: Lipid metabolism > phytosterol biosynthesis > phytosterol glycosylation > UDP-glucose:sterol glucosyltransferase (4)
